AGORA2 Coprococcus eutactus ERR1022477: Glyoxylate and dicarboxylate metabolism
Organism: Coprococcus eutactus ERR1022477
3 reactions and 5 genes.

1. lacaldehyde reductase (S-propane-1,2-diol forming) (LCARS), EC 1.1.1.77
   proton + (S)-lactaldehyde + Nicotinamide adenine dinucleotide - reduced ⇌ (S)-propane-1,2-diol + Nicotinamide adenine dinucleotide  (cytosol)
   Genes: ERR1022477.contigs.RAST.CDS.1273

2. Phosphoglycolate Phosphatase (PGLYCP), EC 3.1.3.18
   2-phosphonatoglycolate(3-) + Water → glycolate + hydrogenphosphate  (cytosol)
   Genes: ERR1022477.contigs.RAST.CDS.412 or ERR1022477.contigs.RAST.CDS.1733

3. L(+)-tartrate dehydratase (TARTD), EC 4.2.1.32
   L-tartrate → Water + Oxaloacetate  (cytosol)
   Genes: ERR1022477.contigs.RAST.CDS.853 or ERR1022477.contigs.RAST.CDS.852